Nitrogen metabolism in Blochmannia floridanus
Subsystem of Path2Models BMID000000140346, a genome-scale metabolic model of Blochmannia floridanus. It holds 7 reactions and 4 genes.
The model assigns no subsystems; reactions are grouped by the KEGG pathway of their KEGG reaction, so a group may be only a fragment of its pathway. Arrows are two-way because the pipeline did not curate directions.

1. L-Glutamate:ammonia ligase (ADP-forming), EC 6.3.1.2
   H(+) + L-glutamine zwitterion + ADP + phosphate <=> NH4(+) + ATP + L-glutamate  (intracellular)
   Genes: Bfl618 or MetaCyc_GHF7_618_MONOMER

2. L-glutamate:NAD+ oxidoreductase (transaminating), EC 1.4.1.14
   H(+) + NADH(2-) + 2-oxoglutarate + L-glutamine zwitterion <=> NAD(+) + 2 L-glutamate  (intracellular)
   Genes: Bfl422

3. L-Glutamate:NADP+ oxidoreductase (transaminating), EC 1.4.1.13
   H(+) + 2-oxoglutarate + L-glutamine zwitterion + NADPH <=> NADP(+) + 2 L-glutamate  (intracellular)
   Genes: Bfl422

4. L-glutamate:NAD+ oxidoreductase (deaminating), EC 1.4.1.2, 1.4.1.3, 1.4.1.4
   H2O + NAD(+) + L-glutamate <=> H(+) + NADH(2-) + NH4(+) + 2-oxoglutarate  (intracellular)
   Genes: Bfl422

5. L-Glutamate:NADP+ oxidoreductase (deaminating), EC 1.4.1.13, 1.4.1.2, 1.4.1.3, 1.4.1.4
   H2O + NADP(+) + L-glutamate <=> H(+) + NH4(+) + 2-oxoglutarate + NADPH  (intracellular)
   Genes: Bfl422

6. Reduced flavodoxin:dinitrogen oxidoreductase (ATP-hydrolysing), EC 1.19.6.1
   H2O + ATP + 6 a reduced flavodoxin + dinitrogen <=> 2 NH4(+) + 6 an oxidized flavodoxin + ADP + phosphate  (intracellular)
   Genes: Bfl325

7. reduced ferredoxin:dinitrogen oxidoreductase (ATP-hydrolysing), EC 1.18.6.1
   8 H(+) + 8 reduced ferredoxin + 16 H2O + 16 ATP + dinitrogen <=> 2 NH4(+) + 8 oxidized ferredoxin + 16 ADP + 16 phosphate + H2  (intracellular)
   Genes: Bfl325

Genes: Bfl618, MetaCyc_GHF7_618_MONOMER, Bfl325, Bfl422